Organism: Ceratophyllum demersum
Source: MapMan bin assignment (PLAZA 5.0)

Ribosomal protein S6 (2):
CDE04G0687, CDE07G0410

S6K-dependent protein translation regulator (2):
CDE08G1577, CDE06G2849

MapMan bin: Multi-process regulation > TOR (Target Of Rapamycin) signalling > TOR kinase substrates
Identifier: 27.10.2
Parent bin: Multi-process regulation > TOR (Target Of Rapamycin) signalling
Child terms with annotated genes: Multi-process regulation > TOR (Target Of Rapamycin) signalling > TOR kinase substrates > TOR-dependent ribosomal protein S6 kinase (S6K) (2); Multi-process regulation > TOR (Target Of Rapamycin) signalling > TOR kinase substrates > S6K-dependent protein translation regulator (MRF) (2)
